Strigolactone-mediated axillary bud dormancy and suppression of tillering

Organism: Panicum hallii ("FIL2")
Source: Plant Reactome R-PHA-9924511; GO: gravitropism (GO:0009630)

Inferred computationally, by protein orthology, from the curated rice pathway; names of forms and residue numbers follow that pathway's proteins.

Parent pathway: Shoot gravitropism: development, growth, and architecture of shoot in response to gravity

Steps (the source gives no order; links and order are inferred where one step's product is used by another):

Step 1: Expression of OsTB1
Outputs: GQ55_9G117900
Compartment: nucleoplasm
Positive regulators: GQ55_6G248800
Follows, from another pathway: Strigolactone signaling
Leads to: step 5, step 2

Step 2: HOX12/OsGT1 transcription in seedling
Outputs: HOX12/ OsGT1 (GQ55_9G576300)
Compartment: nucleoplasm
Positive regulators: GQ55_9G117900
Leads to: step 3

Step 3: Expression of EUI1
Outputs: CYP714D1/EUI1 (GQ55_3G227600)
Compartment: endoplasmic reticulum membrane
Positive regulators: HOX12/ OsGT1 (GQ55_9G576300) [nucleoplasm]
Leads to: step 4

Step 4: deactivation (epoxydation) of GA4 by EUI1
Equation: GA4 [cytosol] => 16alpha,17-epoxy GA4
Catalyst: CYP714D1/EUI1 (GQ55_3G227600) [endoplasmic reticulum membrane], monooxygenase activity
Where:
  GA4 = gibberellin A4

Step 5: OsMADS57-OsTB1 dimer formation
Equation: OsMADS57 (GQ55_1G384100) + GQ55_9G117900 => OsMADS57-OsTB1
Compartment: nucleoplasm
Where:
  OsMADS57-OsTB1 = complex of OsMADS57 (GQ55_1G384100), GQ55_9G117900

Step 6: Transcription of DWARF 14 (D14)
Outputs: GQ55_9G573200
Compartment: nucleoplasm
Inhibited by: OsMADS57 (GQ55_1G384100)

Step 7: Positive regulation of ABA biosynthesis enzyme NCED1
Outputs: NCED1 (GQ55_1G355700)
Compartment: plastid

Genes (7): GQ55_1G355700, GQ55_1G384100, GQ55_3G227600, GQ55_6G248800, GQ55_9G117900, GQ55_9G573200, GQ55_9G576300